A KEGG organism pathway
Organism: Pseudoalteromonas arctica (Prokaryotes > Bacteria > other Gammaproteobacteria > Pseudoalteromonas)
The steps and any description are KEGG's general ones. This genome's genes are matched to them by orthology.

Reaction sequence 1:
1. L-Glutamate => gamma-L-Glutamyl-L-cysteine. ATP + L-Glutamate + L-Cysteine <=> ADP + Orthophosphate + gamma-L-Glutamyl-L-cysteine (R00894, EC 6.3.2.2). Catalysed by glutamate---cysteine ligase: gshA (PARC_a2834).
2. gamma-L-Glutamyl-L-cysteine => Glutathione. ATP + gamma-L-Glutamyl-L-cysteine + Glycine <=> ADP + Orthophosphate + Glutathione (R00497, EC 6.3.2.3). Catalysed by glutathione synthase: gshB (PARC_a3404).

Further reactions:
gamma-L-Glutamyl-L-cysteine => L-Cysteine + 5-Oxoproline. gamma-L-Glutamyl-L-cysteine <=> 5-Oxoproline + L-Cysteine (R02743, EC 4.3.2.9). Catalysed by gamma-glutamylcyclotransferase: PARC_a3561.
5-Oxoproline => L-Glutamate. ATP + 5-Oxoproline + 2 H2O <=> ADP + Orthophosphate + L-Glutamate (R00251, EC 3.5.2.9). Catalysed by 5-oxoprolinase (ATP-hydrolysing) subunit A: PARC_b0036; 5-oxoprolinase (ATP-hydrolysing) subunit B: PARC_a2114; 5-oxoprolinase (ATP-hydrolysing) subunit C: PARC_a2115.
NADPH + Glutathione disulfide => NADP+ + Glutathione. 2 Glutathione + NADP+ <=> Glutathione disulfide + NADPH + H+ (R00115, EC 1.8.1.7). Catalysed by glutathione reductase (NADPH): gor (PARC_a0476).
Glutathione => Glutathione disulfide. Hydrogen peroxide + 2 Glutathione <=> Glutathione disulfide + 2 H2O (R00274, EC 1.11.1.9). Catalysed by glutathione peroxidase: PARC_a0074, PARC_a1518, PARC_a0755.
Glutathione => Cys-Gly + L-Glutamate. Glutathione + H2O <=> Cys-Gly + L-Glutamate (R00494, EC 3.4.19.13). Catalysed by gamma-glutamyltranspeptidase / glutathione hydrolase: ggt (PARC_a2029), ggt (PARC_a2799).
Cys-Gly => Glycine + L-Cysteine. Cys-Gly + H2O <=> L-Cysteine + Glycine (R00899, EC 3.4.11.1, 3.4.11.2, 3.4.11.23, 3.4.13.-). Catalysed by leucyl aminopeptidase: pepA (PARC_a3237), pepA (PARC_b0462), pepA (PARC_a0870); aminopeptidase N: pepN (PARC_a1836); dipeptidase D: pepD (PARC_a2939); PepB aminopeptidase: pepB (PARC_a3167).
Glutathione + L-Amino acid => (5-L-Glutamyl)-L-amino acid + Cys-Gly. Glutathione + L-Amino acid <=> Cys-Gly + (5-L-Glutamyl)-L-amino acid (R01262, EC 2.3.2.2). Catalysed by gamma-glutamyltranspeptidase / glutathione hydrolase: ggt.
(5-L-Glutamyl)-L-amino acid <=> 5-Oxoproline + L-Amino acid (R03749, EC 4.3.2.9). Catalysed by gamma-glutamylcyclotransferase: PARC_a3561.
Spermidine + Glutathione => Glutathionylspermidine. ATP + Glutathione + Spermidine <=> ADP + Orthophosphate + Glutathionylspermidine (R01917, EC 6.3.1.8). Catalysed by glutathionylspermidine amidase/synthetase: gsp (PARC_a0816).
Glutathionylspermidine => Spermidine + Glutathione. Glutathionylspermidine + H2O <=> Glutathione + Spermidine (R01918, EC 3.5.1.78). Catalysed by glutathionylspermidine amidase/synthetase: gsp.
RX + Glutathione => R-S-Glutathione. RX + Glutathione <=> Halide + R-S-Glutathione (R03522, EC 2.5.1.18). Catalysed by glutathione S-transferase: gst (PARC_a1992), gst (PARC_b0154), gst (PARC_a1702), gst (PARC_a0752), gst (PARC_a2771), PARC_b0145, PARC_a1802.
R-S-Glutathione => R-S-Cysteinylglycine + L-Glutamate. R-S-Glutathione + H2O <=> R-S-Cysteinylglycine + L-Glutamate (R03916, EC 2.3.2.2). Catalysed by gamma-glutamyltranspeptidase / glutathione hydrolase: ggt.
R-S-Cysteinylglycine => S-Substituted L-cysteine + Glycine. R-S-Cysteinylglycine + H2O <=> S-Substituted L-cysteine + Glycine (R04951, EC 3.4.11.1, 3.4.11.2, 3.4.11.23, 3.4.13.-). Catalysed by leucyl aminopeptidase: pepA; aminopeptidase N: pepN; dipeptidase D: pepD; PepB aminopeptidase: pepB.
Glutathione => Glutathione disulfide. 2 Glutathione + ROOH <=> Glutathione disulfide + H2O + ROH (R12578, EC 1.11.1.27). Catalysed by glutathione-dependent peroxiredoxin: PARC_a1029; glutaredoxin/glutathione-dependent peroxiredoxin: PARC_a3482.
NADP+ => NADPH. Isocitrate + NADP+ <=> 2-Oxoglutarate + CO2 + NADPH + H+ (R00267, EC 1.1.1.42). Catalysed by isocitrate dehydrogenase: icd (PARC_a2358), icd (PARC_a1766).
NADP+ => NADPH. 6-Phospho-D-gluconate + NADP+ <=> D-Ribulose 5-phosphate + CO2 + NADPH + H+ (R01528, EC 1.1.1.44). Catalysed by 6-phosphogluconate dehydrogenase: gnd (PARC_a2223).
NADP+ => NADPH. beta-D-Glucose 6-phosphate + NADP+ <=> D-Glucono-1,5-lactone 6-phosphate + NADPH + H+ (R02736, EC 1.1.1.363, 1.1.1.49). Catalysed by glucose-6-phosphate 1-dehydrogenase: zwf (PARC_a1387).
Putrescine => Spermidine. S-Adenosylmethioninamine + Putrescine <=> 5'-Methylthioadenosine + Spermidine (R01920, EC 2.5.1.16). Catalysed by spermidine synthase: speE (PARC_a0042), speE (PARC_b0074), speE (PARC_a3746), PARC_a2083, PARC_a0187.
Cadaverine => Aminopropylcadaverine. S-Adenosylmethioninamine + Cadaverine <=> 5'-Methylthioadenosine + Aminopropylcadaverine (R08359, EC 2.5.1.16). Catalysed by spermidine synthase: speE, PARC_a2083, PARC_a0187.

This pathway is Glutathione metabolism - Pseudoalteromonas arctica.
KEGG pathway part00480
Class: Metabolism > Metabolism of other amino acids

Modules complete in this genome:
Glutathione biosynthesis, glutamate => glutathione (M00118)
